Organism: Sapajus apella. Proteins placed by automatic annotation (unreviewed entries).

Member: DNA 3'-5' helicase (EC 5.6.2.4). Genes: DDX1 (A0A6J3J6D9)
  ATP + H2O = ADP + phosphate + H(+) [RHEA:13065]
Member: non-specific serine/threonine protein kinase (EC 2.7.11.1). Genes: DCAF1 (A0A6J3ITL9)
  L-seryl-[protein] + ATP = O-phospho-L-seryl-[protein] + ADP + H(+) [RHEA:17989]
  L-threonyl-[protein] + ATP = O-phospho-L-threonyl-[protein] + ADP + H(+) [RHEA:46608]
Member: small monomeric GTPase (EC 3.6.5.2). Genes: RAB40B (A0A6J3EWI1), RAB40C (A0A6J3H560), LOC116543604 (A0A6J3H5B1), RAB40AL (A0A6J3H5S2)
  GTP + H2O = GDP + phosphate + H(+) [RHEA:19669]
Member. Genes: RYR2 (A0A6J3EYA2), RYR3 (A0A6J3GGR2)
  Ca(2+)(in) = Ca(2+)(out) [RHEA:29671]
Member: non-specific serine/threonine protein kinase (EC 2.7.11.1). Genes: DCAF1 (A0A6J3IVA0)
  L-threonyl-[protein] + ATP = O-phospho-L-threonyl-[protein] + ADP + H(+) [RHEA:46608]
  L-seryl-[protein] + ATP = O-phospho-L-seryl-[protein] + ADP + H(+) [RHEA:17989]
Other members. Genes: MEFV (Q95N40), TRIM14 (A0A6J3EM94), HECTD4 (A0A6J3EMZ8), FSD1L (A0A6J3END8), BSPRY (A0A6J3ENW1), DTX1 (A0A6J3ENZ8), TRIM34 (A0A6J3EP70), TRIM68 (A0A6J3EQC7), TRIM6 (A0A6J3EQF0), TRIM22 (A0A6J3EQF4), WSB2 (A0A6J3EQM0), SOCS5 (A0A6J3ERK9), HNRNPU (A0A6J3ETJ5), TRIM47 (A0A6J3ETP4), RNF20 (A0A6J3ETW7), TRIM67 (A0A6J3EU01), SMURF2 (A0A6J3EUH1), TRIM58 (A0A6J3EUN8), TRIM5 (A0A6J3EUS1), ANAPC5 (A0A6J3EUY7), LOC116525425 (A0A6J3EWH0), SOCS3 (A0A6J3EX05), TRIM65 (A0A6J3EX17), TRIM11 (A0A6J3EXA3), TRIM17 (A0A6J3EY05), BTNL10 (A0A6J3EY06), HECTD1 (A0A6J3EYU3), SOCS1 (A0A6J3EZ84), RNF40 (A0A6J3F0J3), TRIM72 (A0A6J3F0T3), HECW1 (A0A6J3F3Y3), TRIM9 (A0A6J3F4D8), ASB10 (A0A6J3F5K7), CUL1 (A0A6J3F5X9), RNF125 (A0A6J3F6L7), RNF138 (A0A6J3F6T5), DCAF13 (A0A6J3F8F3), CUL4A (A0A6J3F970), TRIM62 (A0A6J3FAP8), ERMAP (A0A6J3FBQ0), RNF182 (A0A6J3FD81), RANBP9 (A0A6J3FD85), MYLIP (A0A6J3FDQ3), FBXO43 (A0A6J3FEE6), HNRNPUL1 (A0A6J3FFT2), ASB8 (A0A6J3FFX8), RYR1 (A0A6J3FG95), WWP1 (A0A6J3FJ39), KLHL3 (A0A6J3FKU7), MID2 (A0A6J3FLZ2), PELI2 (A0A6J3FMQ0), UBR5 (A0A6J3FN50), SOCS4 (A0A6J3FNZ2), KEAP1 (A0A6J3FPL2), FSD1 (A0A6J3FQN9), SKP1 (A0A6J3FR40), LOC116533028 (A0A6J3FRY7), ZNRF4 (A0A6J3FS31), ASB7 (A0A6J3FSM4), ASB4 (A0A6J3FT60), PRKN (A0A6J3FTN6), FBXO32 (A0A6J3FU33), TULP4 (A0A6J3FUK3), RNF8 (A0A6J3FUQ1), RING1 (A0A6J3FV41), SPSB2 (A0A6J3FXZ4), TRIM50 (A0A6J3FYH5), DTX2 (A0A6J3FYM0), TRIM4 (A0A6J3FZP0), NEURL3 (A0A6J3FZT7), SIAH1 (A0A6J3G0D1), ASB12 (A0A6J3G1B7), SHARPIN (A0A6J3G1V4), ANAPC16 (A0A6J3G252), RNF114 (A0A6J3G3C6), RNF185 (A0A6J3G439), ZNRF3 (A0A6J3G4R7), ASB6 (A0A6J3G7M5), CUL4B (A0A6J3G886), UBA1 (A0A6J3G8C8), ASB13 (A0A6J3G9N0), FBXO5 (A0A6J3G9Z4), UBA6 (A0A6J3GB07), TRIM21 (A0A6J3GBK6), CUL2 (A0A6J3GBX9), HERC2 (A0A6J3GCV1), UBE3A (A0A6J3GDG0), MKRN3 (A0A6J3GDI1), NEURL1B (A0A6J3GEH8), RYR3 (A0A6J3GH10), ANAPC2 (A0A6J3GI56), LOC116539018 (A0A6J3GI81), UBAC1 (A0A6J3GII3), KLHL17 (A0A6J3GIU3), MIB2 (A0A6J3GIZ1), CBLC (A0A6J3GLH0), KLHL25 (A0A6J3GLU2), LOC116539918 (A0A6J3GLV7), SH3RF3 (A0A6J3GLX4), RNF13 (A0A6J3GMM0), SIAH2 (A0A6J3GMQ0), NEURL2 (A0A6J3GNN3), FSD2 (A0A6J3GSF8), TRIM46 (A0A6J3GSS6), DCAF11 (A0A6J3GT37), SPSB4 (A0A6J3GTE7), TRIM35 (A0A6J3GU17), SMURF1 (A0A6J3GW16), HUWE1 (A0A6J3GX95), SPSB3 (A0A6J3H0A2), DTX3L (A0A6J3H0Q1), LOC116542985 (A0A6J3H2S8), RNF5 (A0A6J3H2W1), TRIM60 (A0A6J3H2Z8), TRIM38 (A0A6J3H3B8), RNF167 (A0A6J3H3U2), WSB1 (A0A6J3H4L1), FBXO25 (A0A6J3H8U7), BTNL9 (A0A6J3H9G3), LOC116544718 (A0A6J3H9J3), CHFR (A0A6J3H9N4), KLHL22 (A0A6J3H9T8), TRIM7 (A0A6J3HAC7), TRIM41 (A0A6J3HAD6), TRIM26 (A0A6J3HB16), TRIM10 (A0A6J3HB21), BTNL3 (A0A6J3HBH7), RNF126 (A0A6J3HBP9), LOC116545255 (A0A6J3HC04), TRIM15 (A0A6J3HC10), BTN1A1 (A0A6J3HC53), RNF39 (A0A6J3HCY7), TRIM27 (A0A6J3HDI8), LOC116546036 (A0A6J3HE29), LOC116546538 (A0A6J3HER2), FBXL5 (A0A6J3HFI0), TRIML2 (A0A6J3HFL7), LOC116547038 (A0A6J3HH04), ANAPC4 (A0A6J3HH70), LOC116547551 (A0A6J3HHD1), LOC116548186 (A0A6J3HHV8), LOC116548027 (A0A6J3HIT5), LOC116548266 (A0A6J3HJ38), TRIM36 (A0A6J3HJE9), RNF146 (A0A6J3HJN5), RFPL4B (A0A6J3HJS9), MKRN1 (A0A6J3HMF6), ASB15 (A0A6J3HNA5), CBLL1 (A0A6J3HNV3), TTC3 (A0A6J3HQL2), MYCBP2 (A0A6J3HS13), LOC116550692 (A0A6J3HSH7), CUL3 (A0A6J3HSP5), CMYA5 (A0A6J3HT35), ASB18 (A0A6J3HT95), LTN1 (A0A6J3HTK2), TRIP12 (A0A6J3HTP1), ASB1 (A0A6J3HTY5), MARCHF4 (A0A6J3HUM6), HECW2 (A0A6J3HWS7), TRIM25 (A0A6J3HYY2), ASB16 (A0A6J3HZ65), MARCHF11 (A0A6J3HZ74), SOCS7 (A0A6J3HZ82), NEURL4 (A0A6J3I161), KCTD11 (A0A6J3I181), TRIM16 (A0A6J3I1F9), SPOP (A0A6J3I1N6), RNF43 (A0A6J3I2P8), RNF135 (A0A6J3I3L0), NEURL1 (A0A6J3I476), DTX4 (A0A6J3I619), TRAF6 (A0A6J3I6L2), SYVN1 (A0A6J3I883), PELI3 (A0A6J3I8I8), HNRNPUL2 (A0A6J3I8T3), DDB1 (A0A6J3I992), PRPF19 (A0A6J3I9F0), RANBP10 (A0A6J3IAU7), RSPRY1 (A0A6J3IBF5), LOC116555485 (A0A6J3IBS3), WWP2 (A0A6J3ICG3), FBXO31 (A0A6J3IDA2), RNF166 (A0A6J3IDK0), KLHL36 (A0A6J3IDN3), CBL (A0A6J3IF01), UBE4A (A0A6J3IFE7), LOC116556603 (A0A6J3IGV2), MID1 (A0A6J3IGZ3), ASB11 (A0A6J3IH44), CUL5 (A0A6J3IHS3), CBLL2 (A0A6J3IHX2), ASB9 (A0A6J3II80), KLHL15 (A0A6J3IIT1), MARCHF9 (A0A6J3IK14), UBR7 (A0A6J3IN12), RNF170 (A0A6J3IN21), ASB2 (A0A6J3IN71), ASH2L (A0A6J3INL0), DTX3 (A0A6J3IS00), RNF123 (A0A6J3IT55), UBA7 (A0A6J3IT80), CISH (A0A6J3ITP8), ASB14 (A0A6J3IU00), CRBN (A0A6J3IV28), RAD18 (A0A6J3IV63), RNF41 (A0A6J3IW67), SPRYD4 (A0A6J3IWQ0), UHRF2 (A0A6J3IX32), KLHL20 (A0A6J3IXV9), RNF2 (A0A6J3IY75), PELI1 (A0A6J3IZ60), LOC116560644 (A0A6J3IZQ3), FBXO11 (A0A6J3IZT1), UBR3 (A0A6J3J225), MIB1 (A0A6J3J2P3), SPRYD3 (A0A6J3J3H2), NEDD4L (A0A6J3J3N4), RNF152 (A0A6J3J4Q9), SOCS6 (A0A6J3J4Y3), SPRYD7 (A0A6J3J6I1), ITCH (A0A6J3J864), RBCK1 (A0A6J3J8M8), LOC116563123 (A0A6J3J9G5), TRIM77 (A0A6J3J9L2), LOC116563214 (A0A6J3J9T9), KCTD21 (A0A6J3JA38), LOC116563121 (A0A6J3JAX5), LOC116563120 (A0A6J3JBM5), ASB17 (A0A6J3JCA5), NEDD4 (A0A6J3JE92), TRIM69 (A0A6J3JEW0), HERC1 (A0A6J3JF93), SOCS2 (A0A6J3JGY3), RNF168 (A0A6J3JHR6), FBXO45 (A0A6J3JHS2), TRIML1 (A0A6J3JI16), UBR1 (A0A6J3JI92), ASB5 (A0A6J3JIC6), SH3RF1 (A0A6J3JIZ8), CBLB (A0A6J3JJI0), DZIP3 (A0A6J3JJN1), UBR2 (A0A6J3JK29), FBXO9 (A0A6J3JKV1), KLHL21 (A0A6J3JMM3), UBE4B (A0A6J3JMT5), UBR4 (A0A6J3JNK1), SPSB1 (A0A6J3JNZ2)

Pathway: protein ubiquitination (protein modification) in Sapajus apella.
